Xylene degradation - Rhizobium phaseoli
KEGG pathway rpha00622
Organism: Rhizobium phaseoli (Prokaryotes > Bacteria > Alphaproteobacteria > Rhizobium)
Projected from a reference pathway through KEGG orthologs, so not all of it need apply to this organism.
Class: Metabolism > Xenobiotics biodegradation and metabolism

Reactions:
- 4-Methylbenzyl alcohol => p-Tolualdehyde. 4-Methylbenzyl alcohol + NAD+ <=> p-Tolualdehyde + NADH + H+ (R05282, EC 1.1.1.90). Catalysed by aryl-alcohol dehydrogenase: AMC79_PD00927, AMC79_PC00133, AMC79_PC00140.
- 2-Methylbenzyl alcohol => 2-Methylbenzaldehyde. 2-Methylbenzyl alcohol + NAD+ <=> 2-Methylbenzaldehyde + NADH + H+ (R05348, EC 1.1.1.90). Catalysed by aryl-alcohol dehydrogenase: AMC79_PD00927, AMC79_PC00133, AMC79_PC00140.
- 3-Methylbenzyl alcohol => 3-Methylbenzaldehyde. 3-Methylbenzyl alcohol + NAD+ <=> 3-Methylbenzaldehyde + NADH + H+ (R05347, EC 1.1.1.90). Catalysed by aryl-alcohol dehydrogenase: AMC79_PD00927, AMC79_PC00133, AMC79_PC00140.
- 4-Methylcatechol => 2-Hydroxy-5-methyl-cis,cis-muconic semialdehyde. 4-Methylcatechol + Oxygen <=> 2-Hydroxy-5-methyl-cis,cis-muconic semialdehyde (R05295, EC 1.13.11.2). Catalysed by catechol 2,3-dioxygenase: AMC79_CH01278.
- 2,3-Dihydroxytoluene => 2-Hydroxy-6-keto-2,4-heptadienoate. 2,3-Dihydroxytoluene + Oxygen <=> 2-Hydroxy-6-keto-2,4-heptadienoate (R04089, EC 1.13.11.2). Catalysed by catechol 2,3-dioxygenase: AMC79_CH01278.
